Organism: Oryza sativa Japonica Group
Source: MapMan bin assignment (MapMan store resource 541)

Component RAD3/XPD (1):
- LOC4337788 (general transcription and DNA repair factor IIH helicase subunit XPD)

Component SSL1 (1):
- LOC4336358 (general transcription factor IIH subunit 2)

Component SSL2/XPB (1):
LOC4325640

Component TFB1 (1):
- LOC4345313 (general transcription and DNA repair factor IIH subunit TFB1-1)

Component TFB2 (1):
LOC4337426

Component TFB4 (1):
- LOC4328152 (general transcription and DNA repair factor IIH subunit TFB4)

Component TFB5 (2):
LOC4338052, LOC4343686

MapMan bin: RNA biosynthesis > RNA polymerase II-dependent transcription > transcription initiation > TFIIh basal transcription factor complex > core module
Identifier: 15.3.3.5.1
Parent bin: RNA biosynthesis > RNA polymerase II-dependent transcription > transcription initiation > TFIIh basal transcription factor complex
Child terms with annotated genes: RNA biosynthesis > RNA polymerase II-dependent transcription > transcription initiation > TFIIh basal transcription factor complex > core module > component RAD3/XPD (1); RNA biosynthesis > RNA polymerase II-dependent transcription > transcription initiation > TFIIh basal transcription factor complex > core module > component SSL1 (1); RNA biosynthesis > RNA polymerase II-dependent transcription > transcription initiation > TFIIh basal transcription factor complex > core module > component SSL2/XPB (1); RNA biosynthesis > RNA polymerase II-dependent transcription > transcription initiation > TFIIh basal transcription factor complex > core module > component TFB1 (1); RNA biosynthesis > RNA polymerase II-dependent transcription > transcription initiation > TFIIh basal transcription factor complex > core module > component TFB2 (1); RNA biosynthesis > RNA polymerase II-dependent transcription > transcription initiation > TFIIh basal transcription factor complex > core module > component TFB4 (1); RNA biosynthesis > RNA polymerase II-dependent transcription > transcription initiation > TFIIh basal transcription factor complex > core module > component TFB5 (2)
